A KEGG organism pathway
Organism: Geobacter sp. M21 (Prokaryotes > Bacteria > Thermodesulfobacteriota > Geobacter)
Projected from a reference pathway through KEGG orthologs, so not all of it need apply to this organism.

Reactions:
L-Methionine => S-Adenosyl-L-methionine. Orthophosphate + Diphosphate + S-Adenosyl-L-methionine <=> ATP + L-Methionine + H2O (R00177, EC 2.5.1.6). Catalysed by S-adenosylmethionine synthetase: GM21_0965, GM21_2943.
3-Dehydroshikimate => 3,5-Dehydroshikimate. 3-Dehydroshikimate + NADP+ <=> 3,5-Dehydroshikimate + NADPH + H+ (R12885, EC 1.1.1.25). Catalysed by shikimate dehydrogenase: GM21_1630.

Name of this pathway: Biosynthesis of various plant secondary metabolites - Geobacter sp. M21
KEGG pathway gem00999
Class: Metabolism > Biosynthesis of other secondary metabolites
